# COL1A2
Organism: Macaca mulatta

Receptors in cell-cell communication lists:
CD44: listed by ConnectomeDB2025; inferred from the human pair; PMID 1730778
DDR1: listed by ConnectomeDB2025; inferred from the human pair; PMID 16440311, 9659899, 9659900
DDR2: listed by ConnectomeDB2025; inferred from the human pair; PMID 9659899, 9659900
GP6: listed by ConnectomeDB2025; inferred from the human pair; PMID 10961879
ITGA1: listed by ConnectomeDB2025; inferred from the human pair; PMID 16043429
ITGA11: listed by ConnectomeDB2025; inferred from the human pair; PMID 10464311, 30632962
ITGA2: listed by ConnectomeDB2025; inferred from the human pair; PMID 16043429, 33026975
ITGB1: listed by ConnectomeDB2025; inferred from the human pair; PMID 10464311, 31987794
OSCAR: listed by ConnectomeDB2025; inferred from the human pair; PMID 21841309